One subsystem of modelHpoBIGG (hanpo-GEM), a genome-scale metabolic model of Ogataea polymorpha: 32 reactions and 8 genes.

1. enoyl-ACP reductase (butanoyl-ACP), EC 1.3.1.104
   H+ + NADPH + trans-but-2-enoyl-ACP -> NADP(+) + butanoyl-ACP  (mitochondrion)
   Genes: Hanpo2_17423
   Evidence: PMID 11509667
   Note: Included by getModelFromHomology

2. enoyl-ACP reductase (hexanoyl-ACP), EC 1.3.1.104
   H+ + NADPH + trans-hex-2-enoyl-ACP -> NADP(+) + hexanoyl-ACP  (mitochondrion)
   Genes: Hanpo2_17423
   Evidence: PMID 11509667
   Note: Included by getModelFromHomology

3. enoyl-ACP reductase (octanoyl-ACP), EC 1.3.1.104
   H+ + NADPH + trans-oct-2-enoyl-ACP -> NADP(+) + octanoyl-ACP  (mitochondrion)
   Genes: Hanpo2_17423
   Evidence: PMID 11509667
   Note: Included by getModelFromHomology

4. elongase I (3-oxotetradecanoyl-CoA), EC 2.3.1.199
   lauroyl-CoA + malonyl-CoA + H+ -> CO2 + CoA + 3-oxotetradecanoyl-CoA  (endoplasmic reticulum membrane)
   Genes: Hanpo2_85337 or Hanpo2_87824
   Evidence: PMID 22345606
   Note: Included by getModelFromHomology

5. B-ketoacyl-CoA reductase ((S)-3-hydroxytetradecanoyl-CoA), EC 1.1.1.330
   H+ + 3-oxotetradecanoyl-CoA + NADPH -> NADP(+) + (S)-3-hydroxytetradecanoyl-CoA  (endoplasmic reticulum membrane)
   Genes: Hanpo2_15214
   Evidence: PMID 22345606
   Note: Included by getModelFromHomology

6. B-hydroxyacyl-CoA dehydratase (trans-tetradec-2-enoyl-CoA), EC 4.2.1.134
   (S)-3-hydroxytetradecanoyl-CoA <-> H2O + trans-tetradec-2-enoyl-CoA  (endoplasmic reticulum membrane)
   Genes: Hanpo2_17379
   Evidence: PMID 22345606
   Note: Included by getModelFromHomology

7. trans-2-enoyl-CoA reductase (n-C14:0CoA), EC 1.3.1.93
   H+ + NADPH + trans-tetradec-2-enoyl-CoA -> myristoyl-CoA + NADP(+)  (endoplasmic reticulum membrane)
   Genes: Hanpo2_15639
   Note: Included by getModelFromHomology

8. elongase I (3-oxopalmitoyl-CoA), EC 2.3.1.199
   malonyl-CoA + H+ + myristoyl-CoA -> CO2 + CoA + 3-oxopalmitoyl-CoA  (endoplasmic reticulum membrane)
   Genes: Hanpo2_85337 or Hanpo2_87824
   Evidence: PMID 22345606
   Note: Included by getModelFromHomology

9. B-ketoacyl-CoA reductase ((S)-3-hydroxypalmitoyl-CoA), EC 1.1.1.330
   H+ + 3-oxopalmitoyl-CoA + NADPH -> NADP(+) + (S)-3-hydroxypalmitoyl-CoA  (endoplasmic reticulum membrane)
   Genes: Hanpo2_15214
   Evidence: PMID 22345606
   Note: Included by getModelFromHomology

10. B-hydroxyacyl-CoA dehydratase (trans-hexadec-2-enoyl-CoA), EC 4.2.1.134
   (S)-3-hydroxypalmitoyl-CoA <-> H2O + trans-hexadec-2-enoyl-CoA  (endoplasmic reticulum membrane)
   Genes: Hanpo2_17379
   Evidence: PMID 22345606
   Note: Included by getModelFromHomology

11. trans-2-enoyl-CoA reductase (n-C16:0CoA), EC 1.3.1.93
   H+ + NADPH + trans-hexadec-2-enoyl-CoA -> palmitoyl-CoA + NADP(+)  (endoplasmic reticulum membrane)
   Genes: Hanpo2_15639
   Note: Included by getModelFromHomology

12. elongase II (3-oxooctadecanoyl-CoA), EC 2.3.1.199
   malonyl-CoA + H+ + palmitoyl-CoA -> CO2 + CoA + 3-oxooctadecanoyl-CoA  (endoplasmic reticulum membrane)
   Genes: Hanpo2_85337 or Hanpo2_87824
   Evidence: PMID 22345606
   Note: Included by getModelFromHomology

13. B-ketoacyl-CoA reductase (3-hydroxyoctadecanoyl-CoA), EC 1.1.1.330
   H+ + 3-oxooctadecanoyl-CoA + NADPH -> NADP(+) + 3-hydroxyoctadecanoyl-CoA  (endoplasmic reticulum membrane)
   Genes: Hanpo2_15214
   Evidence: PMID 22345606
   Note: Included by getModelFromHomology

14. B-hydroxyacyl-CoA dehydratase (trans-octadec-2-enoyl-CoA), EC 4.2.1.134
   3-hydroxyoctadecanoyl-CoA <-> H2O + trans-octadec-2-enoyl-CoA  (endoplasmic reticulum membrane)
   Genes: Hanpo2_17379
   Evidence: PMID 22345606
   Note: Included by getModelFromHomology

15. trans-2-enoyl-CoA reductase (n-C18:0CoA), EC 1.3.1.93
   H+ + NADPH + trans-octadec-2-enoyl-CoA -> stearoyl-CoA + NADP(+)  (endoplasmic reticulum membrane)
   Genes: Hanpo2_15639
   Note: Included by getModelFromHomology

16. elongase II or III (3-oxoicosanoyl-CoA), EC 2.3.1.199
   malonyl-CoA + H+ + stearoyl-CoA -> CO2 + CoA + 3-oxoicosanoyl-CoA  (endoplasmic reticulum membrane)
   Genes: Hanpo2_85337 or Hanpo2_87824
   Evidence: PMID 22345606
   Note: Included by getModelFromHomology

17. B-ketoacyl-CoA reductase (3-hydroxyicosanoyl-CoA), EC 1.1.1.330
   H+ + 3-oxoicosanoyl-CoA + NADPH -> NADP(+) + 3-hydroxyicosanoyl-CoA  (endoplasmic reticulum membrane)
   Genes: Hanpo2_15214
   Evidence: PMID 22345606
   Note: Included by getModelFromHomology

18. B-hydroxyacyl-CoA dehydratase (trans-icos-2-enoyl-CoA), EC 4.2.1.134
   3-hydroxyicosanoyl-CoA <-> H2O + trans-icos-2-enoyl-CoA  (endoplasmic reticulum membrane)
   Genes: Hanpo2_17379
   Evidence: PMID 22345606
   Note: Included by getModelFromHomology

19. trans-2-enoyl-CoA reductase (n-C20:0CoA), EC 1.3.1.93
   H+ + NADPH + trans-icos-2-enoyl-CoA -> icosanoyl-CoA + NADP(+)  (endoplasmic reticulum membrane)
   Genes: Hanpo2_15639
   Note: Included by getModelFromHomology

20. elongase II or III (3-oxodocosanoyl-CoA), EC 2.3.1.199
   malonyl-CoA + H+ + icosanoyl-CoA -> CO2 + CoA + 3-oxodocosanoyl-CoA  (endoplasmic reticulum membrane)
   Genes: Hanpo2_85337 or Hanpo2_87824
   Evidence: PMID 22345606
   Note: Included by getModelFromHomology

21. B-ketoacyl-CoA reductase (3-hydroxydocosanoyl-CoA), EC 1.1.1.330
   H+ + 3-oxodocosanoyl-CoA + NADPH -> NADP(+) + 3-hydroxydocosanoyl-CoA  (endoplasmic reticulum membrane)
   Genes: Hanpo2_15214
   Evidence: PMID 22345606
   Note: Included by getModelFromHomology

22. B-hydroxyacyl-CoA dehydratase (trans-docos-2-enoyl-CoA), EC 4.2.1.134
   3-hydroxydocosanoyl-CoA <-> H2O + trans-docos-2-enoyl-CoA  (endoplasmic reticulum membrane)
   Genes: Hanpo2_17379
   Evidence: PMID 22345606
   Note: Included by getModelFromHomology

23. trans-2-enoyl-CoA reductase (n-C22:0CoA), EC 1.3.1.93
   H+ + NADPH + trans-docos-2-enoyl-CoA -> docosanoyl-CoA + NADP(+)  (endoplasmic reticulum membrane)
   Genes: Hanpo2_15639
   Note: Included by getModelFromHomology

24. elongase II or III (3-oxotetracosanoyl-CoA), EC 2.3.1.199
   malonyl-CoA + H+ + docosanoyl-CoA -> CO2 + CoA + 3-oxotetracosanoyl-CoA  (endoplasmic reticulum membrane)
   Genes: Hanpo2_85337 or Hanpo2_87824
   Evidence: PMID 22345606
   Note: Included by getModelFromHomology

25. B-ketoacyl-CoA reductase (3-hydroxytetracosanoyl-CoA), EC 1.1.1.330
   H+ + 3-oxotetracosanoyl-CoA + NADPH -> NADP(+) + 3-hydroxytetracosanoyl-CoA  (endoplasmic reticulum membrane)
   Genes: Hanpo2_15214
   Evidence: PMID 22345606
   Note: Included by getModelFromHomology

26. B-hydroxyacyl-CoA dehydratase (trans-tetracos-2-enoyl-CoA), EC 4.2.1.134
   3-hydroxytetracosanoyl-CoA <-> H2O + trans-tetracos-2-enoyl-CoA  (endoplasmic reticulum membrane)
   Genes: Hanpo2_17379
   Evidence: PMID 22345606
   Note: Included by getModelFromHomology

27. trans-2-enoyl-CoA reductase (n-C24:0CoA), EC 1.3.1.93
   H+ + NADPH + trans-tetracos-2-enoyl-CoA -> tetracosanoyl-CoA + NADP(+)  (endoplasmic reticulum membrane)
   Genes: Hanpo2_15639
   Note: Included by getModelFromHomology

28. elongase III (3-oxohexacosanoyl-CoA), EC 2.3.1.199
   malonyl-CoA + H+ + tetracosanoyl-CoA -> CO2 + CoA + 3-oxohexacosanoyl-CoA  (endoplasmic reticulum membrane)
   Genes: Hanpo2_85337 or Hanpo2_87824
   Evidence: PMID 22345606
   Note: Included by getModelFromHomology

29. B-ketoacyl-CoA reductase ((S)-3-hydroxyhexacosanoyl-CoA), EC 1.1.1.330
   H+ + 3-oxohexacosanoyl-CoA + NADPH -> NADP(+) + (S)-3-hydroxyhexacosanoyl-CoA  (endoplasmic reticulum membrane)
   Genes: Hanpo2_15214
   Evidence: PMID 22345606
   Note: Included by getModelFromHomology

30. B-hydroxyacyl-CoA dehydratase (trans-hexacos-2-enoyl-CoA), EC 4.2.1.134
   (S)-3-hydroxyhexacosanoyl-CoA <-> H2O + trans-hexacos-2-enoyl-CoA  (endoplasmic reticulum membrane)
   Genes: Hanpo2_17379
   Evidence: PMID 22345606
   Note: Included by getModelFromHomology

31. trans-2-enoyl-CoA reductase (n-C26:0CoA), EC 1.3.1.93
   H+ + NADPH + trans-hexacos-2-enoyl-CoA -> NADP(+) + hexacosanoyl-CoA  (endoplasmic reticulum membrane)
   Genes: Hanpo2_15639
   Note: Included by getModelFromHomology

32. oleoyl-CoA desaturase (n-C18:1CoA - n-C18:2CoA), ER membrane, EC 1.14.19.1
   H+ + oxygen + NADH + oleoyl-CoA -> 2 H2O + NAD + linoleoyl-CoA  (endoplasmic reticulum membrane)
   Genes: Hanpo2_15704 or Hanpo2_17196
   Note: Included by getModelFromHomology

Genes: Hanpo2_17423, Hanpo2_85337, Hanpo2_87824, Hanpo2_15214, Hanpo2_17379, Hanpo2_15639, Hanpo2_15704, Hanpo2_17196

Subsystem: Fatty acid elongation